UDP-alpha-D-glucuronate biosynthesis in Corynebacterium alimapuense

Class: Nucleotide-sugar biosynthesis. Proteins placed by automatic annotation (unreviewed entries).

Sub-pathway: UDP-alpha-D-glucuronate from UDP-alpha-D-glucose
Step 1 of 1: UDP-glucose 6-dehydrogenase (EC 1.1.1.22). Genes: C5L39_00920 (A0A3M8K9X9)
  UDP-alpha-D-glucose + 2 NAD(+) + H2O = UDP-alpha-D-glucuronate + 2 NADH + 3 H(+) [RHEA:23596]
